Gravitropism under normal or artificial gravity environments

Organism: Oryza rufipogon
Source: Plant Reactome R-ORU-9826798; GO: gravitropism (GO:0009630)

Inferred computationally, by protein orthology, from the curated rice pathway; names of forms and residue numbers follow that pathway's proteins.

Parent pathway: Responses to stimuli: abiotic stimuli and stresses
Child pathways:
- Regulation of seed germination and coleoptile growth under submergence and normal gravity environment
- Root gravitropism
- Shoot gravitropism: development, growth, and architecture of shoot in response to gravity

Genes (sub-pathways included) (134): ORUFI01G01730, ORUFI01G02680, ORUFI01G04020, ORUFI01G05750, ORUFI01G06440, ORUFI01G10050, ORUFI01G10560, ORUFI01G12800, ORUFI01G12840, ORUFI01G22370, ORUFI01G26560, ORUFI01G28080, ORUFI01G30880, ORUFI01G31930, ORUFI01G32260, ORUFI01G33090, ORUFI01G33780, ORUFI01G39110, ORUFI01G39500, ORUFI01G41120, ORUFI01G49220, ORUFI02G06290, ORUFI02G09140, ORUFI02G19870, ORUFI02G27290, ORUFI02G27480, ORUFI02G29210, ORUFI02G29230, ORUFI02G30730, ORUFI02G30980, ORUFI02G31100, ORUFI02G31680, ORUFI02G32980, ORUFI02G33990, ORUFI02G35180, ORUFI02G39830, ORUFI03G03920, ORUFI03G04330, ORUFI03G05880, ORUFI03G06370, ORUFI03G07070, ORUFI03G07410, ORUFI03G11260, ORUFI03G13780, ORUFI03G15400, ORUFI03G16410, ORUFI03G17430, ORUFI03G18050, ORUFI03G18580, ORUFI03G23240, ORUFI03G26320, ORUFI03G32570, ORUFI03G33060, ORUFI03G34060, ORUFI03G34620, ORUFI04G02940, ORUFI04G07860, ORUFI04G22470, ORUFI04G22580, ORUFI04G26670, ORUFI04G27570, ORUFI05G02190, ORUFI05G02790, ORUFI05G10530, ORUFI05G12780, ORUFI05G14490, ORUFI05G16480, ORUFI05G21270, ORUFI05G21860, ORUFI05G22600, ORUFI05G22860, ORUFI05G23910, ORUFI05G24950, ORUFI05G25430, ORUFI05G26880, ORUFI05G29020, ORUFI05G29210, ORUFI05G29720, ORUFI06G01010, ORUFI06G02030, ORUFI06G02550, ORUFI06G02790, ORUFI06G03600, ORUFI06G04040, ORUFI06G08580, ORUFI06G10540, ORUFI06G15440, ORUFI06G15940, ORUFI06G25240, ORUFI06G26110, ORUFI06G28630, ORUFI06G29940, ORUFI07G01770, ORUFI07G03100, ORUFI07G08660, ORUFI07G11630, ORUFI07G12950, ORUFI07G17170, ORUFI07G27120, ORUFI08G03830, ORUFI08G04180, ORUFI08G05690, ORUFI08G05900, ORUFI08G13010, ORUFI08G17320, ORUFI08G17540, ORUFI08G19410, ORUFI08G19920, ORUFI08G20040, ORUFI08G22440, ORUFI08G23320, ORUFI08G23860, ORUFI08G25310, ORUFI08G26210, ORUFI09G05050, ORUFI09G06720, ORUFI09G12390, ORUFI09G19890, ORUFI10G04850, ORUFI10G11670, ORUFI10G12770, ORUFI10G14400, ORUFI11G00190, ORUFI11G00690, ORUFI11G01310, ORUFI11G02560, ORUFI11G14750, ORUFI11G19550, ORUFI12G00980, ORUFI12G06650, ORUFI12G15010, ORUFI12G16430, ORUFI12G21090, ORUFI12G21410
Oryza sativa Japonica Group genes: CPK13, CPK5, RBOHE, RBOHF